# Pyrimidine metabolism - Sphingosinicella sp. BN140058
KEGG pathway sphs00240
Organism: Sphingosinicella sp. BN140058 (Prokaryotes > Bacteria > Alphaproteobacteria > Sphingosinicella)
Genes are placed on KEGG's reference pathway by orthology. The organism may not use every step.
Only part of this genome's gene assignments is listed here.
Class: Metabolism > Nucleotide metabolism

Pyrimidine deoxyribonucleotide biosynthesis, UDP => dTTP (module M00938, complete in this genome):
1. UDP => dUDP. dUDP + Thioredoxin disulfide + H2O <=> Thioredoxin + UDP (R02018, EC 1.17.4.1). Catalysed by ribonucleoside-diphosphate reductase alpha chain: ETR14_15640, ETR14_26535; ribonucleoside-diphosphate reductase beta chain: ETR14_15645, ETR14_26530.
2. dUDP <=> dUTP. ATP + dUDP <=> ADP + dUTP (R02331, EC 2.7.4.6). Catalysed by nucleoside-diphosphate kinase: ETR14_23820.
3. dUTP => dUMP. dUTP + H2O <=> dUMP + Diphosphate (R02100, EC 3.6.1.23). Catalysed by dUTP diphosphatase: ETR14_25500.
4. dUMP => dTMP. dUMP + 5,10-Methylenetetrahydrofolate <=> Dihydrofolate + dTMP (R02101, EC 2.1.1.45). Catalysed by thymidylate synthase: ETR14_03980.
5. dTMP => dTDP. ATP + dTMP <=> ADP + dTDP (R02094, EC 2.7.4.9). Catalysed by dTMP kinase: tmk (ETR14_24445), tmk (ETR14_26450).
6. dTDP <=> dTTP. ATP + dTDP <=> ADP + dTTP (R02093, EC 2.7.4.6). Catalysed by nucleoside-diphosphate kinase: ETR14_23820.

Pyrimidine ribonucleotide biosynthesis, UMP => UDP/UTP,CDP/CTP (module M00052, complete in this genome):
1. UMP <=> UDP. ATP + UMP <=> ADP + UDP (R00158, EC 2.7.4.22). Catalysed by uridylate kinase: ETR14_24770.
2. UDP <=> UTP. ATP + UDP <=> ADP + UTP (R00156, EC 2.7.4.6). Catalysed by nucleoside-diphosphate kinase: ETR14_23820.
3. UTP => CTP. ATP + UTP + Ammonia <=> ADP + Orthophosphate + CTP (R00571, EC 6.3.4.2). Catalysed by CTP synthase: ETR14_23140. Alternatively: ATP + UTP + L-Glutamine + H2O <=> ADP + Orthophosphate + CTP + L-Glutamate (R00573, EC 6.3.4.2). Catalysed by CTP synthase: ETR14_23140.
4. CTP <=> CDP. ATP + CDP <=> ADP + CTP (R00570, EC 2.7.4.6). Catalysed by nucleoside-diphosphate kinase: ETR14_23820.

Deoxyribonucleotide biosynthesis, ADP/GDP/CDP/UDP => dATP/dGTP/dCTP/dUTP (module M00053, complete in this genome):
1. ADP => dADP. dADP + Thioredoxin disulfide + H2O <=> Thioredoxin + ADP (R02017, EC 1.17.4.1). Catalysed by ribonucleoside-diphosphate reductase alpha chain: ETR14_15640, ETR14_26535; ribonucleoside-diphosphate reductase beta chain: ETR14_15645, ETR14_26530.
2. dADP => dATP. ATP + dADP <=> ADP + dATP (R01137, EC 2.7.4.6). Catalysed by nucleoside-diphosphate kinase: ETR14_23820.
3. New starting compound: GDP => dGDP. dGDP + Thioredoxin disulfide + H2O <=> GDP + Thioredoxin (R02019, EC 1.17.4.1). Catalysed by ribonucleoside-diphosphate reductase alpha chain: ETR14_15640, ETR14_26535; ribonucleoside-diphosphate reductase beta chain: ETR14_15645, ETR14_26530.
4. dGDP => dGTP. ATP + dGDP <=> ADP + dGTP (R01857, EC 2.7.4.6). Catalysed by nucleoside-diphosphate kinase: ETR14_23820.
5. New starting compound: CDP => dCDP. dCDP + Thioredoxin disulfide + H2O <=> Thioredoxin + CDP (R02024, EC 1.17.4.1). Catalysed by ribonucleoside-diphosphate reductase alpha chain: ETR14_15640, ETR14_26535; ribonucleoside-diphosphate reductase beta chain: ETR14_15645, ETR14_26530.
6. dCDP <=> dCTP. ATP + dCDP <=> ADP + dCTP (R02326, EC 2.7.4.6). Catalysed by nucleoside-diphosphate kinase: ETR14_23820.
7. New starting compound: UDP => dUDP. Reaction R02018 (ETR14_15640, ETR14_26535, ETR14_15645, ETR14_26530), as in step 1 of module M00938.
8. dUDP <=> dUTP. Reaction R02331 (ETR14_23820), as in step 2 of module M00938.

De novo pyrimidine biosynthesis, glutamine (+ PRPP) => UMP (module M00051, partly present):
1. L-Glutamine => Carbamoyl phosphate. 2 ATP + L-Glutamine + HCO3- + H2O <=> 2 ADP + Orthophosphate + L-Glutamate + Carbamoyl phosphate (R00575, EC 6.3.5.5). Catalysed by carbamoyl-phosphate synthase large subunit: ETR14_17120, carB (ETR14_24655); carbamoyl-phosphate synthase small subunit: carA (ETR14_24660).
2. Carbamoyl phosphate => N-Carbamoyl-L-aspartate. Carbamoyl phosphate + L-Aspartate <=> Orthophosphate + N-Carbamoyl-L-aspartate (R01397, EC 2.1.3.2). Catalysed by aspartate carbamoyltransferase catalytic subunit: ETR14_23925.
3. N-Carbamoyl-L-aspartate <=> (S)-Dihydroorotate. (S)-Dihydroorotate + H2O <=> N-Carbamoyl-L-aspartate (R01993, EC 3.5.2.3). Catalysed by dihydroorotase: ETR14_09205.
4. (S)-Dihydroorotate <=> Orotate. (S)-Dihydroorotate + Quinone <=> Orotate + Hydroquinone (R01868, EC 1.3.5.2). Catalysed by dihydroorotate dehydrogenase: ETR14_11025.
5. Orotate + 5-Phospho-alpha-D-ribose 1-diphosphate <=> Orotidine 5'-phosphate. Orotidine 5'-phosphate + Diphosphate <=> Orotate + 5-Phospho-alpha-D-ribose 1-diphosphate (R01870, EC 2.4.2.10). Catalysed by orotate phosphoribosyltransferase: ETR14_09330.
6. Orotidine 5'-phosphate => UMP. Orotidine 5'-phosphate <=> UMP + CO2 (R00965, EC 4.1.1.23). Catalysed by orotidine-5'-phosphate decarboxylase: ETR14_21565.

Further reactions:
Uracil => UMP. UMP + Diphosphate <=> Uracil + 5-Phospho-alpha-D-ribose 1-diphosphate (R00966, EC 2.4.2.9). Catalysed by uracil phosphoribosyltransferase: ETR14_11110.
UMP => Uridine. UMP + H2O <=> Uridine + Orthophosphate (R00963, EC 3.1.3.5). Catalysed by 5'-nucleotidase: ETR14_25155; 5'/3'-nucleotidase: surE (ETR14_25295).
dUMP => dUDP. ATP + dUMP <=> ADP + dUDP (R02098, EC 2.7.4.9). Catalysed by dTMP kinase: tmk.
dUMP => Deoxyuridine. dUMP + H2O <=> Deoxyuridine + Orthophosphate (R02102, EC 3.1.3.5). Catalysed by 5'-nucleotidase: ETR14_25155; 5'/3'-nucleotidase: surE.
Deoxyuridine => dUMP. ATP + Deoxyuridine <=> ADP + dUMP (R02099, EC 2.7.1.21). Catalysed by thymidine kinase: ETR14_10015.
dTMP => Thymidine. dTMP + H2O <=> Thymidine + Orthophosphate (R01569, EC 3.1.3.5). Catalysed by 5'-nucleotidase: ETR14_25155; 5'/3'-nucleotidase: surE.
Thymidine => dTMP. ATP + Thymidine <=> ADP + dTMP (R01567, EC 2.7.1.21). Catalysed by thymidine kinase: ETR14_10015.
dTTP => dTMP. dTTP + H2O <=> dTMP + Diphosphate (R11323, EC 3.6.1.9). Catalysed by nucleoside triphosphate diphosphatase: ETR14_24285.
UTP => UMP. UTP + H2O <=> UMP + Diphosphate (R00662, EC 3.6.1.9). Catalysed by nucleoside triphosphate diphosphatase: ETR14_24285.
CTP => CMP. CTP + H2O <=> CMP + Diphosphate (R00515, EC 3.6.1.9). Catalysed by nucleoside triphosphate diphosphatase: ETR14_24285.
CMP => Cytidine. CMP + H2O <=> Cytidine + Orthophosphate (R00511, EC 3.1.3.5). Catalysed by 5'-nucleotidase: ETR14_25155; 5'/3'-nucleotidase: surE.
CMP <=> CDP. ATP + CMP <=> ADP + CDP (R00512, EC 2.7.4.25). Catalysed by CMP/dCMP kinase: ETR14_19815.
dCMP => Deoxycytidine. dCMP + H2O <=> Deoxycytidine + Orthophosphate (R01664, EC 3.1.3.5). Catalysed by 5'-nucleotidase: ETR14_25155; 5'/3'-nucleotidase: surE.
dCMP <=> dCDP. ATP + dCMP <=> ADP + dCDP (R01665, EC 2.7.4.25). Catalysed by CMP/dCMP kinase: ETR14_19815.
2'-Deoxy-5-hydroxymethylcytidine-5'-diphosphate => 2'-Deoxy-5-hydroxymethylcytidine-5'-triphosphate. 2'-Deoxy-5-hydroxymethylcytidine-5'-diphosphate + ATP <=> 2'-Deoxy-5-hydroxymethylcytidine-5'-triphosphate + ADP (R00139, EC 2.7.4.6). Catalysed by nucleoside-diphosphate kinase: ETR14_23820.
Deoxycytidine => Deoxyuridine. Deoxycytidine + H2O <=> Deoxyuridine + Ammonia (R02485, EC 3.5.4.5). Catalysed by cytidine deaminase: ETR14_25160.
dCTP => dUTP. dCTP + H2O <=> dUTP + Ammonia (R02325, EC 3.5.4.13). Catalysed by dCTP deaminase: ETR14_00700.
Cytidine => Uridine. Cytidine + H2O <=> Uridine + Ammonia (R01878, EC 3.5.4.5). Catalysed by cytidine deaminase: ETR14_25160.
3'-UMP => Uridine. 3'-UMP + H2O <=> Uridine + Orthophosphate (R01877, EC 3.1.3.6). Catalysed by 5'/3'-nucleotidase: surE.
3'-CMP => Cytidine. 3'-CMP + H2O <=> Cytidine + Orthophosphate (R02370, EC 3.1.3.6). Catalysed by 5'/3'-nucleotidase: surE.

Modules complete in this genome:
Pyrimidine ribonucleotide biosynthesis, UMP => UDP/UTP,CDP/CTP (M00052)
Deoxyribonucleotide biosynthesis, ADP/GDP/CDP/UDP => dATP/dGTP/dCTP/dUTP (M00053)
Pyrimidine deoxyribonucleotide biosynthesis, UDP => dTTP (M00938)
